# Photosynthesis > calvin cycle

Organism: Galdieria sulphuraria
Source: MapMan bin assignment (Mercator4 X4, Ensembl Plants 39)

Photosynthesis > calvin cycle > ribulose-1,5-bisphosphat carboxylase/oxygenase (RuBisCo) activity (7):
Gasu_07100, Gasu_08030, Gasu_12790, Gasu_15050, Gasu_40160, Gasu_40760, Gasu_60510

Photosynthesis > calvin cycle > glyceraldehyde 3-phosphate dehydrogenase (1):
Gasu_48130

Photosynthesis > calvin cycle > fructose 1,6-bisphosphate aldolase (3):
- Gasu_01050 (fructose-bisphosphate aldolase, class I)
- Gasu_51810 (fructose-bisphosphate aldolase, class I)
- Gasu_63700 (fructose-bisphosphate aldolase, class I)

Photosynthesis > calvin cycle > fructose-1,6-bisphosphatase (2):
- Gasu_54210 (fructose-1,6-bisphosphatase I)
- Gasu_54930 (fructose-1,6-bisphosphatase I)

Photosynthesis > calvin cycle > transketolase (2):
Gasu_20090 Gasu_55180

Photosynthesis > calvin cycle > sedoheptulose-1,7-bisphosphatase (2):
Gasu_60820, Gasu_51920

Photosynthesis > calvin cycle > phosphopentose epimerase (1):
- Gasu_18200 (ribulose-phosphate 3-epimerase)

Photosynthesis > calvin cycle > phosphoribulokinase (1):
Gasu_20140

Identifier: 1.2
Parent bin: Photosynthesis
Child terms with annotated genes: Photosynthesis > calvin cycle > ribulose-1,5-bisphosphat carboxylase/oxygenase (RuBisCo) activity (7); Photosynthesis > calvin cycle > glyceraldehyde 3-phosphate dehydrogenase (1); Photosynthesis > calvin cycle > fructose 1,6-bisphosphate aldolase (3); Photosynthesis > calvin cycle > fructose-1,6-bisphosphatase (2); Photosynthesis > calvin cycle > transketolase (2); Photosynthesis > calvin cycle > sedoheptulose-1,7-bisphosphatase (2); Photosynthesis > calvin cycle > phosphopentose epimerase (1); Photosynthesis > calvin cycle > phosphoribulokinase (1)
